CDP-diacylglycerol biosynthesis I

Organism: Medicago truncatula
Source: MtruncatulaCyc table of 20230103 (computationally predicted pathway/genome database)

Reactions in order:
1. glycerone phosphate + NAD(P)H + H+ => sn-glycerol 3-phosphate + NAD(P)+ (EC 1.1.1.94; GLYC3PDEHYDROGBIOSYN-RXN)
   enzyme: glycerol-3-phosphate dehydrogenase, encoded by MtrunA17_Chr7g0226521
2. an acyl-CoA + sn-glycerol 3-phosphate => a 2-lysophosphatidate + coenzyme A (EC 2.3.1.15; RXN-1381)
   enzyme: acyl-CoA:sn-glycerol-3-phosphate 1-O-acyltransferase, encoded by MtrunA17_Chr1g0170421, MtrunA17_Chr1g0194391, MtrunA17_Chr2g0297341, MtrunA17_Chr3g0096481, MtrunA17_Chr3g0096581, MtrunA17_Chr3g0096591, MtrunA17_Chr4g0005991, MtrunA17_Chr4g0072271, MtrunA17_Chr5g0410661, MtrunA17_Chr5g0425071, MtrunA17_Chr5g0435581, MtrunA17_Chr5g0443341, MtrunA17_Chr7g0241831
3. an acyl-CoA + a 2-lysophosphatidate => a phosphatidate + coenzyme A (EC 2.3.1.51; RXN-1623)
   enzyme: acyl-CoA:1-acyl-sn-glycerol-3-phosphate 2-O-acyltransferase, encoded by MtrunA17_Chr1g0154581, MtrunA17_Chr1g0155871, MtrunA17_Chr1g0173711, MtrunA17_Chr2g0328811, MtrunA17_Chr3g0142281, MtrunA17_Chr4g0034511, MtrunA17_Chr5g0418531, MtrunA17_Chr7g0258001, MtrunA17_Chr8g0388421
4. CTP + a phosphatidate + H+ => a CDP-diacylglycerol + diphosphate (EC 2.7.7.41; CDPDIGLYSYN-RXN)
   enzyme: CTP:phosphatidate cytidyltransferase, encoded by MtrunA17_Chr2g0289721, MtrunA17_Chr3g0097811, MtrunA17_Chr3g0107001, MtrunA17_Chr4g0052831, MtrunA17_Chr5g0444871

Genes (28): MtrunA17_Chr7g0226521, MtrunA17_Chr1g0170421, MtrunA17_Chr1g0194391, MtrunA17_Chr2g0297341, MtrunA17_Chr3g0096481, MtrunA17_Chr3g0096581, MtrunA17_Chr3g0096591, MtrunA17_Chr4g0005991, MtrunA17_Chr4g0072271, MtrunA17_Chr5g0410661, MtrunA17_Chr5g0425071, MtrunA17_Chr5g0435581, MtrunA17_Chr5g0443341, MtrunA17_Chr7g0241831, MtrunA17_Chr1g0154581, MtrunA17_Chr1g0155871, MtrunA17_Chr1g0173711, MtrunA17_Chr2g0328811, MtrunA17_Chr3g0142281, MtrunA17_Chr4g0034511, MtrunA17_Chr5g0418531, MtrunA17_Chr7g0258001, MtrunA17_Chr8g0388421, MtrunA17_Chr2g0289721, MtrunA17_Chr3g0097811, MtrunA17_Chr3g0107001, MtrunA17_Chr4g0052831, MtrunA17_Chr5g0444871

Identifier: PWY-5667
Synonyms: CDP-diacylglycerol biosynthesis
Pathway class: CDP-diacylglycerol Biosynthesis
Part of: phosphatidylglycerol biosynthesis II (non-plastidic)
Linked pathways: glycerone phosphate -> glycolysis I (from glucose 6-phosphate); a CDP-diacylglycerol -> cardiolipin biosynthesis I -> phosphatidylserine and phosphatidylethanolamine biosynthesis I
Evidence in the reference record: experimental

Summary (from the reference record of this pathway):
Phospholipids are important membrane components. Most of the phospholipids belong to the category of phosphoglycerides. The simplest phosphoglycerides, which are known as phosphatidates, are composed of a glycerol molecule attached to two fatty acids and one phosphate group. The carboxyl group of each fatty acid is esterified to the hydroxyl groups on carbon-1 and carbon-2 of the glycerol molecule, while the phosphate group is attached to carbon-3 by an ester link. Phosphatidates are precursors for many phosphoglycerides found in animals, plants and yeast, including a phosphatidylinositol, a phosphatidylserine, a phosphatidylethanolamine, and a cardiolipin. As part of the synthesis of these phosphoglycerides, either the phosphatidate or the modifying compound need to be activated by CTP. In some cases, the modifying compound is activated, as in the case of choline and ethanolamine, which form CDP-choline and CDP-ethanolamine, respectively. However, in the case of other compounds, such as L-serine and myo-inositol, the phosphatidate is activated first, forming a CDP-diacylglycerol, which then reacts with the modifying compound to form the phosphoglyceride. In plants, this pathway is found in the cytosol. A variant pathway, CDP-diacylglycerol biosynthesis II operates in the plastid and provides the primary source of phosphatidyl glycerol in the plastids. More information can be found in superpathway of phospholipid biosynthesis II (plants).
